KBase model GCF_000300075.1: Purine metabolism
Organism: Candidatus Portiera aleyrodidarum BT-B-HRs
19 reactions.
The model file names no subsystems; reactions are grouped by the subsystem or pathway that their identifiers have in BiGG, VMH, KEGG or MetaCyc, so a group may be only a fragment of its pathway.

1. rxn04457
   5-Hydroxy-2-oxo-4-ureido-2,5-dihydro-1H-imidazole-5-carboxylate → CO2 + (R)-Allantoin  (cytosol)

2. ADP-ribose ribophosphohydrolase, EC 3.6.1.-, 3.6.1.13, 3.6.1.21
   AMP + 2 H+ + ribose-5-phosphate → H2O + ADPribose  (cytosol)

3. GTP diphosphohydrolase (diphosphate-forming), EC 3.6.1.19, 3.6.1.8
   PPi + 2 H+ + GMP → H2O + GTP  (cytosol)

4. Ribose-5-phosphate:ammonia ligase (ADP-forming), EC 6.3.4.7
   ATP + NH3 + ribose-5-phosphate → ADP + Phosphate + H+ + 5-Phosphoribosylamine  (cytosol)

5. 5-Phospho-D-ribosylamine:glycine ligase (ADP-forming), EC 6.3.4.13
   ATP + Glycine + 5-Phosphoribosylamine → ADP + Phosphate + H+ + GAR  (cytosol)

6. 10-Formyltetrahydrofolate:5'-phosphoribosyl-5-amino-4-imidazolecarboxamide formyltransferase, EC 2.1.2.3
   10-Formyltetrahydrofolate + AICAR → Tetrahydrofolate + FAICAR  (cytosol)

7. IMP 1,2-hydrolase (decyclizing), EC 2.1.2.3, 3.5.4.10
   FAICAR → H2O + IMP  (cytosol)

8. AMP aminohydrolase, EC 3.5.4.17, 3.5.4.6
   NH3 + IMP → H2O + AMP + H+  (cytosol)

9. 5'-Phosphoribosylformylglycinamide:L-glutamine amido-ligase (ADP-forming), EC 6.3.5.3
   H2O + ATP + L-Glutamine + N-Formyl-GAR → ADP + Phosphate + L-Glutamate + H+ + 5'-Phosphoribosylformylglycinamidine  (cytosol)

10. 2-(Formamido)-N1-(5-phosphoribosyl)acetamidine cyclo-ligase (ADP-forming), EC 6.3.3.1
   ATP + 5'-Phosphoribosylformylglycinamidine → ADP + Phosphate + H+ + AIR  (cytosol)

11. 2'-Deoxyadenosine 5'-triphosphate:oxydized-thioredoxin 2'-oxidoreductase, EC 1.17.4.2
   ATP + trdrd → H2O + dATP + trdox  (cytosol)

12. (S)-ureidoglycolate amidohydrolase (decarboxylating), EC 3.5.1.116, 3.5.3.19
   CO2 + 2 NH3 + Glyoxalate → H2O + 2 H+ + Ureidoglycolate  (cytosol)

13. ATP:carbamate phosphotransferase, EC 2.7.2.2
   ATP + CO2 + NH3 → ADP + 2 H+ + Carbamoylphosphate  (cytosol)

14. 5-formaminoimidazole-4-carboxamide-1-beta-D-ribofuranosyl 5'-monophosphate synthetase, EC 6.3.4.-, 6.3.4.23
   ATP + Formate + AICAR → ADP + Phosphate + FAICAR  (cytosol)

15. xanthine:NAD+ oxidoreductase, EC 1.1.1.204, 1.17.1.4
   NADH + H+ + Urate → H2O + NAD + XAN  (cytosol)

16. hypoxanthine:NAD+ oxidoreductase, EC 1.17.1.4
   NADH + H+ + XAN → H2O + NAD + HYXN  (cytosol)

17. 5'-Inosinate phosphoribohydrolase, EC 3.2.2.12
   ribose-5-phosphate + HYXN → H2O + IMP  (cytosol)

18. Xanthosine ribohydrolase, EC 3.2.2.1, 3.2.2.8
   D-Ribose + XAN → H2O + Xanthosine  (cytosol)

19. 2'-Deoxyguanosine 5'-triphosphate:oxydized-thioredoxin 2'-oxidoreductase, EC 1.17.4.2
   GTP + trdrd → H2O + dGTP + trdox  (cytosol)